# RNA biosynthesis > RNA polymerase II-dependent transcription > transcription co-activation > MEDIATOR complex

Organism: Ananas comosus
Source: MapMan bin assignment (PLAZA 5.0)

RNA biosynthesis > RNA polymerase II-dependent transcription > transcription co-activation > MEDIATOR complex > head module (11):
Aco002731, Aco008292, Aco014820, Aco015693, Aco020153, Aco023693, Aco031310, LOC109710936, LOC109722295, LOC109726666, LOC109727768

RNA biosynthesis > RNA polymerase II-dependent transcription > transcription co-activation > MEDIATOR complex > middle module (11):
LOC109703676, Aco017207, Aco025726, Aco021112, Aco025802, Aco007426, Aco026309, Aco020825, Aco026575, Aco023358, Aco022701

RNA biosynthesis > RNA polymerase II-dependent transcription > transcription co-activation > MEDIATOR complex > tail module (12):
Aco010343, Aco007322, Aco001045, Aco007644, Aco003934, Aco014633, Aco001659, Aco017901, Aco021200, Aco018007, Aco006914, LOC109719293

RNA biosynthesis > RNA polymerase II-dependent transcription > transcription co-activation > MEDIATOR complex > regulatory kinase module (4):
- Aco017019
- Aco022756
- LOC109711093 (cyclin-C1-1)
- LOC109714191 (mediator of RNA polymerase II transcription subunit 12)

RNA biosynthesis > RNA polymerase II-dependent transcription > transcription co-activation > MEDIATOR complex > other components (5):
- Aco007227
- Aco018754
- LOC109709627 (probable mediator of RNA polymerase II transcription subunit 26b)
- LOC109720668 (probable mediator of RNA polymerase II transcription subunit 26b)
- LOC109723090 (probable mediator of RNA polymerase II transcription subunit 26b)

Identifier: 15.3.4.4
Parent bin: RNA biosynthesis > RNA polymerase II-dependent transcription > transcription co-activation
Child terms with annotated genes: RNA biosynthesis > RNA polymerase II-dependent transcription > transcription co-activation > MEDIATOR complex > head module (11); RNA biosynthesis > RNA polymerase II-dependent transcription > transcription co-activation > MEDIATOR complex > middle module (11); RNA biosynthesis > RNA polymerase II-dependent transcription > transcription co-activation > MEDIATOR complex > tail module (12); RNA biosynthesis > RNA polymerase II-dependent transcription > transcription co-activation > MEDIATOR complex > regulatory kinase module (4); RNA biosynthesis > RNA polymerase II-dependent transcription > transcription co-activation > MEDIATOR complex > other components (5)
